A KEGG organism pathway
Organism: Sitophilus oryzae (rice weevil) (Eukaryotes > Animals > Insects > Coleoptera)
Projected from a reference pathway through KEGG orthologs, so not all of it need apply to this organism.

[Genes]
* 115891624: sepiapterin reductase-like [K00072; EC 1.1.1.153]
* 115891651: sepiapterin reductase-like isoform X1 [K00072; EC 1.1.1.153]
* 115891673: sepiapterin reductase-like [K00072; EC 1.1.1.153]
* 115876626: dihydropteridine reductase-like [K00357; EC 1.5.1.34]
* 115887807: dihydropteridine reductase-like [K00357; EC 1.5.1.34]
* ple (115889862): tyrosine 3-monooxygenase [K00501; EC 1.14.16.2]
* 115888539: phosphatidylinositol 4,5-bisphosphate 3-kinase catalytic subunit delta isoform-like isoform X1 [K00922; EC 2.7.1.153]
* 115888540: phosphatidylinositol 4,5-bisphosphate 3-kinase catalytic subunit delta isoform-like [K00922; EC 2.7.1.153]
* 115874573: lipase 3-like [K01052; EC 3.1.1.13]
* 115877364: lipase 3-like [K01052; EC 3.1.1.13]
* 115878650: lipase 3-like isoform X1 [K01052; EC 3.1.1.13]
* 115884846: lipase 3-like [K01052; EC 3.1.1.13]
* 115886110: lipase 3-like [K01052; EC 3.1.1.13]
* 115886667: lipase member J-like [K01052; EC 3.1.1.13]
* 115886694: lysosomal acid lipase/cholesteryl ester hydrolase-like [K01052; EC 3.1.1.13]
* 115887635: lipase member J-like [K01052; EC 3.1.1.13]
* 115889489: lipase 3-like isoform X1 [K01052; EC 3.1.1.13]
* 115890904: lipase 3-like [K01052; EC 3.1.1.13]
* 115888807: neuroendocrine convertase 1-like [K01359; EC 3.4.21.93]
* 115885210: GTP cyclohydrolase 1-like [K01495; EC 3.5.4.16]
* 115885217: GTP cyclohydrolase 1-like [K01495; EC 3.5.4.16]
* 115875381: aromatic-L-amino-acid decarboxylase-like isoform X1 [K01593; EC 4.1.1.28, 4.1.1.105]
* 115875384: aromatic-L-amino-acid decarboxylase-like [K01593; EC 4.1.1.28, 4.1.1.105]
* purple (115883200): 6-pyruvoyl tetrahydrobiopterin synthase isoform X1 [K01737; EC 4.2.3.12, 4.1.2.50]
* Pi3K21B (115876841): phosphatidylinositol 3-kinase regulatory subunit alpha isoform X1 [K02649]
* 115874918: glycogen synthase kinase-3 beta-like isoform X1 [K03083; EC 2.7.11.26]
* 115874365: heat shock protein 68-like [K03283]
* 115878213: heat shock protein 68-like [K03283]
* 115878848: heat shock protein 68-like [K03283]
* 115880627: heat shock protein 68-like [K03283]
* 115880629: heat shock protein 68-like [K03283]
* 115880725: heat shock 70 kDa protein-like [K03283]
* Hsc70-2 (115882076): heat shock 70 kDa protein cognate 2 [K03283]
* 115882820: heat shock 70 kDa protein-like isoform X1 [K03283]
* 115888062: heat shock protein 68-like [K03283]
* 115888084: heat shock protein 68-like [K03283]
* 115889023: heat shock 70 kDa protein-like [K03283]
* 115890005: heat shock cognate 71 kDa protein-like [K03283]
* Hsc70-4 (115891096): heat shock 70 kDa protein cognate 4 [K03283]
* 115891184: heat shock 70 kDa protein cognate 4-like [K03283]
* Hsp83 (115878742): heat shock protein 83 [K04079]
* Dop2R (115889710): dopamine D2-like receptor [K04145]
* 115881345: tachykinin-like peptides receptor 86C [K04224]
* 115891350: tachykinin-like peptides receptor 99D [K04224]
* 115884651: lutropin-choriogonadotropic hormone receptor-like [K04249]
* 115887937: lutropin-choriogonadotropic hormone receptor-like [K04249]
* Dsor1 (115882547): dual specificity mitogen-activated protein kinase kinase dSOR1 [K04368; EC 2.7.12.2]
* rl (115886563): mitogen-activated protein kinase 1 [K04371; EC 2.7.11.24]
* crc (115877808): activating transcription factor of chaperone isoform X1 [K04374]
* hop (115874049): tyrosine-protein kinase JAK2 isoform X1 [K04447; EC 2.7.10.2]
* Jra (115878834): transcription factor jun-D [K04448]
* 115878376: RAC serine/threonine-protein kinase [K04456; EC 2.7.11.1]
* nej (115886108): CREB-binding protein isoform X1 [K04498; EC 2.3.1.48]
* Med (115875015): mothers against decapentaplegic homolog 4 isoform X1 [K04501]
* 115885332: mothers against decapentaplegic homolog 4-like [K04501]
* Galphao (115891145): guanine nucleotide-binding protein G(o) subunit alpha isoform X1 [K04534]
* Gbeta13F (115883211): guanine nucleotide-binding protein subunit beta-1 [K04536]
* Gbeta5 (115874548): guanine nucleotide-binding protein subunit beta-5 [K04539]
* Galphai (115876743): G protein alpha i subunit [K04630]
* Galphas (115882572): guanine nucleotide-binding protein G(s) subunit alpha [K04632]
* Galphaq (115891809): guanine nucleotide-binding protein G(q) subunit alpha isoform X1 [K04634]
* Smr (115876081): nuclear receptor corepressor 1 isoform X1 [K04650]
* put (115876956): activin receptor type-2A [K04670; EC 2.7.11.30]
* sax (115887204): activin receptor type-1 [K04675; EC 2.7.11.30]
* 115878556: cytokine-inducible SH2-containing protein-like [K04701]
* Ca-alpha1D (115882483): muscle calcium channel subunit alpha-1 isoform X1 [K04851]
* 115887806: voltage-dependent T-type calcium channel subunit alpha-1G-like isoform X1 [K04854]
* slo (115884458): calcium-activated potassium channel slowpoke [K04936]
* Trpgamma (115874611): transient receptor potential-gamma protein [K04967]
* trp (115876407): transient receptor potential protein isoform X1 [K04967]
* 115882989: short transient receptor potential channel 4-like isoform X1 [K04968]
* 115874628: insulin-like receptor isoform X1 [K05087; EC 2.7.10.1]
* 115878702: gamma-aminobutyric acid receptor subunit alpha-2 [K05175]
* Lcch3 (115878989): gamma-aminobutyric acid receptor subunit beta-like [K05181]
* Rdl (115889918): gamma-aminobutyric acid receptor subunit beta-like isoform X1 [K05181]
* 115889934: glutamate receptor 1-like isoform X1 [K05199]
* Nmdar1 (115885152): glutamate [NMDA] receptor subunit 1 isoform X1 [K05208]
* Nmdar2 (115889906): glutamate receptor ionotropic, NMDA 2B [K05210]
* 115890746: LOW QUALITY PROTEIN: uncharacterized protein LOC115890746 [K05213]
* IT (115887974): oxytocin-neurophysin 1-like [K05242]
* Plc21C (115878390): 1-phosphatidylinositol 4,5-bisphosphate phosphodiesterase classes I and II isoform X1 [K05858; EC 3.1.4.11]
* norpA (115891757): 1-phosphatidylinositol 4,5-bisphosphate phosphodiesterase isoform X1 [K05858; EC 3.1.4.11]
* CrebB (115890500): cyclic AMP-responsive element-binding protein 1 [K05870]
* 115890521: uncharacterized protein LOC115890521 [K05870]
* HDAC1 (115885096): histone deacetylase Rpd3 [K06067; EC 3.5.1.98]
* 115875835: hormone-sensitive lipase [K07188; EC 3.1.1.79]
* SREBP (115885304): sterol regulatory element-binding protein 1 isoform X1 [K07197]
* Tor (115877853): serine/threonine-protein kinase Tor [K07203; EC 2.7.11.1]
* 115874213: tubulin beta-1 chain-like [K07375]
* 115886507: tubulin beta chain-like isoform X1 [K07375]
* 115887922: tubulin beta chain [K07375]
* 115890477: tubulin beta-1 chain [K07375]
* 115890491: tubulin beta chain-like [K07375]
* 115880233: Ca(2+)/calmodulin-responsive adenylate cyclase-like isoform X1 [K08041; EC 4.6.1.1]
* 115878992: adenylyl cyclase X E-like isoform X1 [K08042; EC 4.6.1.1]
* Adcy2 (115885861): adenylate cyclase type 2-like [K08042; EC 4.6.1.1]
* Ac3 (115890718): adenylate cyclase type 3 [K08043; EC 4.6.1.1]
* 115883289: LOW QUALITY PROTEIN: adenylate cyclase type 6-like [K08045; EC 4.6.1.1]
* 115891600: adenylate cyclase type 8-like isoform X1 [K08048; EC 4.6.1.1]
* Ac13E (115888190): adenylate cyclase type 9 isoform X1 [K08049; EC 4.6.1.1]
* kar (115887066): monocarboxylate transporter 10 [K08187]
* usp (115885454): retinoic acid receptor RXR-alpha-B-like isoform X1 [K08524]
* 115876362: probable nuclear hormone receptor HR38 [K08558]
* 115876961: cyclic AMP response element-binding protein A-like isoform X1 [K09048]
* 115882178: cyclic AMP-responsive element-binding protein 3-like protein 1 [K09048]
* 115875344: GATA-binding factor A-like [K09183]
* 115881476: uncharacterized protein LOC115881476 isoform X1 [K09183]
* 115881479: GATA-binding factor A-like [K09183]
* scro (115885744): homeobox protein Nkx-2.4-like [K09342]
* Lim3 (115875374): LIM/homeobox protein Lhx3 [K09374]
* 115887733: forkhead box protein D1-like isoform X1 [K09405]
* 115875164: signal transducer and activator of transcription 5B-like isoform X1 [K11224]
* tai (115889476): nuclear receptor coactivator 2 isoform X1 [K11255]
* 115878796: uncharacterized protein LOC115878796 [K12473]
* 115883189: estradiol 17-beta-dehydrogenase 8 [K13370; EC 1.1.1.62, 1.1.1.239]
* 115891745: dual oxidase [K13411; EC 1.6.3.1, 1.11.1.-]
* 115888672: scavenger receptor class B member 1-like [K13885]
* MED1 (115879117): mediator of RNA polymerase II transcription subunit 1 isoform X1 [K15144]
* MED14 (115877595): mediator of RNA polymerase II transcription subunit 14 [K15156]
* chico (115879307): insulin receptor substrate 1 isoform X1 [K16172]
* 115878138: leucine-rich repeats and immunoglobulin-like domains protein 3 [K17256]
* 115883073: leucine-rich repeat-containing protein 15-like [K17256]
* 115887514: leucine-rich repeat-containing G-protein coupled receptor 6-like [K17256]
* grn (115888342): GATA-binding factor C-like [K17894]
* 115885030: inhibin beta chain-like [K22687]
* Smox (115889114): mothers against decapentaplegic homolog 3 isoform X1 [K23605]

This pathway is map04900 - Sitophilus oryzae (rice weevil).
KEGG pathway soy04900
